Tricarboxylic acid cycle in Plasmodium cynomolgi strain B

Class: Carbohydrate metabolism. Proteins placed by automatic annotation (unreviewed entries).

Sub-pathway: succinate from succinyl-CoA (ligase route)
Step 1 of 1: succinate--CoA ligase (ADP-forming) (EC 6.2.1.5). Genes: PCYB_132710 (K6VGE3)
  succinate + ATP + CoA = succinyl-CoA + ADP + phosphate [RHEA:17661]

Sub-pathway: fumarate from succinate (eukaryal route)
Step 1 of 1: succinate dehydrogenase (EC 1.3.5.1). Genes: PCYB_143960 (K6UMW9), PCYB_062870 (K6UTW4)
  a quinone + succinate = fumarate + a quinol [RHEA:40523]

Not placed at a step:
Other members. Genes: PCYB_114030 (K6UL38)
